Pathway: Carbapenem biosynthesis - Paenibacillus donghaensis
KEGG pathway pdh00332
Organism: Paenibacillus donghaensis (Prokaryotes > Bacteria > Bacilli > Paenibacillus)
Genes are placed on KEGG's reference pathway by orthology. The organism may not use every step.
Class: Metabolism > Biosynthesis of other secondary metabolites

[Reactions]
L-Glutamate => L-Glutamyl 5-phosphate. ATP + L-Glutamate <=> ADP + L-Glutamyl 5-phosphate (R00239, EC 2.7.2.11). Catalysed by glutamate 5-kinase: B9T62_19920.
L-Glutamyl 5-phosphate => L-Glutamate 5-semialdehyde. L-Glutamate 5-semialdehyde + Orthophosphate + NADP+ <=> L-Glutamyl 5-phosphate + NADPH + H+ (R03313, EC 1.2.1.41). Catalysed by glutamate-5-semialdehyde dehydrogenase: B9T62_19925.
